3-deoxy-D-manno-octulosonate biosynthesis in Tangfeifania diversioriginum

Class: Carbohydrate biosynthesis. Proteins placed by automatic annotation (unreviewed entries).

Sub-pathway: 3-deoxy-D-manno-octulosonate from D-ribulose 5-phosphate
Step 2 of 3: 3-deoxy-8-phosphooctulonate synthase (EC 2.5.1.55). Genes: SAMN05444280_103141 (A0A1M6C5W5)
  D-arabinose 5-phosphate + phosphoenolpyruvate + H2O = 3-deoxy-alpha-D-manno-2-octulosonate-8-phosphate + phosphate [RHEA:14053]
